Organism: Drosophila simulans. Proteins placed by automatic annotation (unreviewed entries).

Member: deoxyhypusine monooxygenase (EC 1.14.99.29). Genes: Dsim\GD16326 (Dsim_GD16326, B4QT93)
  [eIF5A protein]-deoxyhypusine + AH2 + O2 = [eIF5A protein]-hypusine + A + H2O [RHEA:14101]

Pathway: eIF5A hypusination (protein modification) in Drosophila simulans.
